Organism: Thermococcus thioreducens. Proteins placed by automatic annotation (unreviewed entries).

Sub-pathway: CoA from (R)-pantothenate
Step 3 of 5: phosphopantothenoylcysteine decarboxylase (EC 4.1.1.36); phosphopantothenate--cysteine ligase (CTP) (EC 6.3.2.5). Genes: coaBC (A3L14_06745, A0A1I0MI92)
  N-[(R)-4-phosphopantothenoyl]-L-cysteine + H(+) = (R)-4'-phosphopantetheine + CO2 [RHEA:16793]
  (R)-4'-phosphopantothenate + L-cysteine + CTP = N-[(R)-4-phosphopantothenoyl]-L-cysteine + CMP + diphosphate + H(+) [RHEA:19397]
Step 4 of 5: pantetheine-phosphate adenylyltransferase (EC 2.7.7.3). Genes: coaD (A3L14_00075, A0A0Q2QTQ8)
  (R)-4'-phosphopantetheine + ATP + H(+) = 3'-dephospho-CoA + diphosphate [RHEA:19801]

Not placed at a step:
Member: 3-methyl-2-oxobutanoate hydroxymethyltransferase (EC 2.1.2.11). Genes: panB (A3L14_06310, A0A0Q2MRY1)
  (6R)-5,10-methylene-5,6,7,8-tetrahydrofolate + 3-methyl-2-oxobutanoate + H2O = 2-dehydropantoate + (6S)-5,6,7,8-tetrahydrofolate [RHEA:11824]
Member: 2-dehydropantoate 2-reductase (EC 1.1.1.169). Genes: A3L14_10520 (A0A0Q2RGY1)
  (R)-pantoate + NADP(+) = 2-dehydropantoate + NADPH + H(+) [RHEA:16233]
  (R)-pantoate + NAD(+) = 2-dehydropantoate + NADH + H(+) [RHEA:61292]
Member: aspartate 1-decarboxylase (EC 4.1.1.11). Genes: mfnA (A3L14_00490, A0A0Q2QTX9)
  L-aspartate + H(+) = beta-alanine + CO2 [RHEA:19497]
Member: 4-phosphopantoate--beta-alanine ligase (EC 6.3.2.36). Genes: A3L14_09940 (A0A1I0Q1B1)
  (R)-4-phosphopantoate + beta-alanine + ATP = (R)-4'-phosphopantothenate + AMP + diphosphate + H(+) [RHEA:27930]
Member: pantoate kinase (EC 2.7.1.169). Genes: A3L14_10845 (A0A0Q2URJ3)
  (R)-pantoate + ATP = (R)-4-phosphopantoate + ADP + H(+) [RHEA:28246]
Member: GTP-dependent dephospho-CoA kinase (EC 2.7.1.237). Genes: A3L14_01535 (A0A0Q2QRJ8)
  3'-dephospho-CoA + GTP = GDP + CoA + H(+) [RHEA:61156]

Pathway: coenzyme A biosynthesis (cofactor biosynthesis) in Thermococcus thioreducens.
